Methionine biosynthesis in Nisaea acidiphila MEBiC11861

Genome GCF_024662015.1 (Alphaproteobacteria); 7 of 10 orthologous groups present.

- ThrA, Homoserine dehydrogenase (COG0460; EC 1.1.1.3): NUH88_RS20955 (WP_257768725.1, 429 aa)
  (1) L-homoserine + NAD(+) = L-aspartate 4-semialdehyde + NADH + H(+). (2) L-homoserine + NADP(+) = L-aspartate 4-semialdehyde + NADPH + H(+)
- MetA, Homoserine O-succinyltransferase (COG1897; EC 2.3.1.46): NUH88_RS18270 (WP_257767909.1, 313 aa)
  L-homoserine + succinyl-CoA = O-succinyl-L-homoserine + CoA
- MetC, Cystathionine gamma-synthase (COG0626; EC 2.5.1.48): NUH88_RS00530 (WP_257769287.1, 386 aa), NUH88_RS07660 (WP_257771131.1, 402 aa), NUH88_RS14180 (WP_257767064.1, 325 aa), NUH88_RS21140 (WP_257768771.1, 381 aa), NUH88_RS22045 (WP_257769045.1, 394 aa)
  O-succinyl-L-homoserine + L-cysteine = L,L-cystathionine + succinate + H(+)
- MET17, O-acetylhomoserine sulfhydrylase (COG2873; EC 2.5.1.49): NUH88_RS15275 (WP_257767265.1, 435 aa), NUH88_RS20765 (WP_257768675.1, 607 aa)
  O-acetyl-L-homoserine + methanethiol = L-methionine + acetate + H(+)
- MetH1, Methionine synthase I (cobalamin-dependent), methyltransferase domain (COG0646; EC 2.1.1.13): NUH88_RS04780 (WP_257770278.1, 341 aa), NUH88_RS13380 (WP_257766912.1, 290 aa), NUH88_RS13385 (WP_257766913.1, 354 aa)
  (6S)-5-methyl-5,6,7,8-tetrahydrofolate + L-homocysteine = (6S)-5,6,7,8-tetrahydrofolate + L-methionine
- MetH2, Methionine synthase I, cobalamin-binding domain (COG1410; EC 2.1.1.13): NUH88_RS13390 (WP_257766914.1, 887 aa), NUH88_RS15530 (WP_257767313.1, 301 aa)
  (6S)-5-methyl-5,6,7,8-tetrahydrofolate + L-homocysteine = (6S)-5,6,7,8-tetrahydrofolate + L-methionine
- MetK, S-adenosylmethionine synthetase (COG0192; EC 2.5.1.6): NUH88_RS10550 (WP_257772010.1, 389 aa)
  L-methionine + ATP + H2O = S-adenosyl-L-methionine + phosphate + diphosphate
Not found in this genome: MET2 (COG2021), MetE (COG0620), MetK2 (COG1812)
